AGORA2 Lactobacillus animalis NP51, a genome-scale metabolic model of Lactobacillus animalis NP51: subsystems with one or two reactions
Reactions are grouped by the subsystem they have in other AGORA2 strains.

Benzoate degradation
1. 4-oxalocrotonate tautomerase, EC 5.3.2.6
   2-Hydroxymuconate <-> 4-Oxalocrotonate  (cytoplasm)
   Genes: C0L91_RS02925
2. 4-carboxymuconolactone decarboxylase, EC 4.1.1.44
   2-Carboxy-2,5-dihydro-5-oxofuran-2-acetate + H+ -> 5-Oxo-4,5-dihydrofuran-2-acetate + CO2  (cytoplasm)
   Genes: C0L91_RS00700

Aminobenzoate degradation
1. 4-Nitrophenyl phosphate phosphohydrolase, EC 3.1.3.1, 3.1.3.2, 3.1.3.41
   4-nitrophenyl phosphate(2-) + H2O -> H+ + phosphate + 4-Hydroxynitrobenzene, p-Nitrophenol  (cytoplasm)
   Genes: C0L91_RS06660

Pentose and glucuronate interconversions
1. L-arabinitol:NADP oxidoreductase, EC 1.1.1.21
   L-arabinitol + NADP+ <-> L-arabinose + H+ + NADPH  (cytoplasm)
   Genes: C0L91_RS01410

Butanoate metabolism
1. acetolactate decarboxylase, EC 4.1.1.5
   (S)-2-Acetolactate + H+ -> (R)-Acetoin + CO2  (cytoplasm)
   Genes: C0L91_RS00020
2. R R butanediol dehydrogenase, EC 1.1.1.4
   R R 2 3 Butanediol + NAD+ <-> (R)-Acetoin + H+ + NADH  (cytoplasm)
   Genes: C0L91_RS01380

Fatty acid oxidation
1. Acetyl Coenzyme A Acp Transacylase, EC 2.3.1.38
   acyl carrier protein + Acetyl-CoA <-> Acetyl-ACP + CoA  (cytoplasm)
   Genes: (C0L91_RS06170 or C0L91_RS09035) and C0L91_RS06150
2. Malonyl Coenzyme A-Acp Transacylase, EC 2.3.1.85
   acyl carrier protein + Malonyl-CoA <-> CoA + Malonyl-[acyl-carrier protein]  (cytoplasm)
   Genes: C0L91_RS06160

Glutathione metabolism
1. Alanyl Aminopeptidase (Cys-Gly), EC 3.4.11.1, 3.4.11.2, 3.4.11.23, 3.4.13.-, 3.4.13.18
   L-cysteinylglycine + H2O -> L-cysteine + Glycine  (cytoplasm)
   Genes: C0L91_RS08110 or C0L91_RS01995
2. Gamma-glutamyltransferase, EC 2.3.2.2
   L-cysteinylglycine + L-glutamate -> Reduced glutathione + H2O  (cytoplasm)

Biotin metabolism
1. biotin-carboxyl-carrier-protein:carbon-dioxide ligase (ADP-forming)
   Holocarboxylase (biotin covalent bound to Lys residue of apoC) + ATP + Bicarbonate -> ADP + Carboxybiotin-carboxyl-carrier protein + H+ + phosphate  (cytoplasm)
   Genes: unknown gene and C0L91_RS06145 and C0L91_RS06135 and C0L91_RS04830

Nucleotide sugar metabolism
1. Glucose-1-Phosphate Thymidylyltransferase, EC 2.7.7.24
   dTTP + D-Glucose 1-phosphate + H+ -> dTDP-glucose(2-) + Diphosphate  (cytoplasm)
   Genes: C0L91_RS00485
2. DTDPglucose 4, 6-Dehydratase, EC 4.2.1.46
   dTDP-glucose(2-) -> dTDP-4-dehydro-6-deoxy-alpha-D-glucose(2-) + H2O  (cytoplasm)
   Genes: C0L91_RS00475

Urea cycle
1. L-Glutamate 5-Semialdehyde Dehydratase (Spontaneous)
   L-Glutamate 5-semialdehyde -> 1-Pyrroline-5-carboxylate + H2O + H+  (cytoplasm)
2. Ornithine Decarboxylase, EC 4.1.1.17
   H+ + Ornithine -> CO2 + Putrescine  (cytoplasm)
   Genes: C0L91_RS06720

Lipopolysaccharide biosynthesis
1. galactosyltransferase I (LPS core synthesis), EC 2.4.1.-
   glucosyl-inner core oligosaccharide lipid A + UDPglucose -> galactosyl-glucosyl-inner core oligosaccharide lipid A + H+ + UDP  (cytoplasm)
   Genes: C0L91_RS00540
2. dTDP-4-dehydrorhamnose reductase, reversible, EC 1.1.1.133
   dTDP-4-dehydro-6-deoxy-L-mannose(2-) + H+ + NADPH <-> dTDP-L-rhamnose + NADP+  (cytoplasm)
   Genes: C0L91_RS00470

tRNA Charging
1. Glutamyl-tRNA synthetase, EC 6.1.1.17
   ATP + L-glutamate + tRNA (Glu) -> AMP + L-Glutamyl-tRNA(Glu) + Diphosphate  (cytoplasm)
   Genes: C0L91_RS09090

Miscellaneous
1. Carboxylic Acid Dissociation, EC 4.2.1.1
   CO2 + H2O <-> H+ + Bicarbonate  (cytoplasm)

Glyoxylate and dicarboxylate metabolism
1. Phosphoglycolate Phosphatase, EC 3.1.3.18
   2-phosphonatoglycolate(3-) + H2O -> glycolate + phosphate  (cytoplasm)
   Genes: C0L91_RS07375

Oxidative phosphorylation
1. Inorganic Diphosphatase, EC 3.6.1.1
   H2O + Diphosphate -> H+ + 2 phosphate  (cytoplasm)
   Genes: C0L91_RS02715

Lipoate metabolism
1. RE1944, EC 2.3.1.65
   ATP + Lipoate <-> lipoyl-AMP(1-) + Diphosphate  (cytoplasm)
   Genes: C0L91_RS04895

ROS detoxification
1. hydrogen peroxide reductase (thioredoxin), EC 1.11.1.7
   Hydrogen peroxide + Reduced thioredoxin -> 2 H2O + Oxidized thioredoxin  (cytoplasm)
   Genes: C0L91_RS00415 or C0L91_RS06060 or C0L91_RS08530

Thiamine metabolism
1. thiazole phosphate synthesis
   ATP + L-cysteine + 1-deoxy-D-xylulose 5-phosphate + L-tyrosine -> 4-Hydroxy-benzyl alcohol + 4-Methyl-5-(2-phosphoethyl)-thiazole + L-alanine + AMP + CO2 + H2O + H+ + Diphosphate  (cytoplasm)
   Genes: unknown genes and (C0L91_RS05540 or C0L91_RS05720) and unknown genes
2. Thiamin Pyrophosphokinase (Ec 2.7.6.2)
   ATP + Thiamin -> AMP + H+ + Thiamine diphosphate  (cytoplasm)
   Genes: C0L91_RS01765

Others
1. Peptide-methionine thioredoxin-disulfide S-oxidoreductase
   H2O + Peptide-L-methionine + Oxidized thioredoxin <-> Peptide-L-methionine (R)-S-oxide + Reduced thioredoxin  (cytoplasm)
   Genes: C0L91_RS04505

Sulfur metabolism
1. Thioredoxin reductase (EC 1.8.1.9)
   H+ + NADPH + Oxidized thioredoxin <-> NADP+ + Reduced thioredoxin  (cytoplasm)
   Genes: C0L91_RS08580 or C0L91_RS04215 or C0L91_RS08525

Tyrosine metabolism
1. Tyrosine Transaminase, EC 2.6.1.1, 2.6.1.5, 2.6.1.57, 2.6.1.9
   2-Oxoglutarate + L-tyrosine <-> 3-(4-hydroxyphenyl)pyruvate + L-glutamate  (cytoplasm)
   Genes: C0L91_RS02700 or C0L91_RS07730 or C0L91_RS02850

Unassigned
1. ATP:(R)-Glycerate 3-Phosphotransferase Ec:2.7.1.31
   ATP + D-glycerate -> 3-Phospho-D-glycerate + ADP + H+  (cytoplasm)
   Genes: C0L91_RS04880